Organism: Mycolicibacterium chubuense. Proteins placed by automatic annotation (unreviewed entries).

Sub-pathway: carbamoyl phosphate from L-arginine
Step 1 of 2: arginine deiminase (EC 3.5.3.6). Genes: arcA_2 (MCHUDSM44219_03999, A0A0J6VSE1), arcA_1 (MCHUDSM44219_00502, A0A0J6WS97)
  L-arginine + H2O = L-citrulline + NH4(+) [RHEA:19597]

Pathway: L-arginine degradation via ADI pathway (amino-acid degradation) in Mycolicibacterium chubuense.
